A KEGG organism pathway
Organism: Pseudochaenichthys georgianus (South Georgia icefish) (Eukaryotes > Animals > Fishes > other Teleostei)
The steps and any description are KEGG's general ones. This genome's genes are matched to them by orthology.

[Interactions and regulation (reference wiring, genes placed by orthology)]
- tlr1 binds 117447943 [TLR2]/117460761 [TLR2]/117463567 [TLR2].
- 117447943 [TLR2]/117460761 [TLR2]/117463567 [TLR2] activates rac1a/117451605 [RAC1] and the complex of myd88 + tollip + 117457690 [TIRAP].
- rac1a/117451605 [RAC1] activates pik3ca group (pik3ca, pik3cd, pik3cb, pik3r3b, pik3r1, pik3r2, 117462023 [PIK3CA_B_D], 117445659 [PIK3R1_2_3], 117462274 [PIK3R1_2_3]).
- pik3ca group indirectly activates akt3b group (akt3b, akt2, akt3a, akt1, 117458421 [AKT]).
- akt3b group indirectly activates rela/117442241 [NFKB1].
- rela/117442241 [NFKB1] induces expression of tnfa, 117452565 [IL1B], 117455618 [IL6], il12a group (il12a, il12b2, il12ba, il12bb, 117461720 [IL12A]), cxcl8a/cxcl19 and 117448274 [CCL4].
- 117468414 [TLR6] binds 117447943 [TLR2]/117460761 [TLR2]/117463567 [TLR2].
- myd88 activates fadd and irak4.
- fadd activates casp8/casp10/117463024 [CASP8].
- irak4 activates traf6.
- traf6 activates map3k7/117467728 [MAP3K7].
- map3k7/117467728 [MAP3K7] activates ikbkb, map2k6/117451034 [MAP2K6] and map2k4a/map2k4b/map2k7 by phosphorylation.
- ikbkb phosphorylates nfkbiaa/nfkbiab.
- nfkbiaa/nfkbiab inhibits rela/117442241 [NFKB1].
- map2k4a/map2k4b/map2k7 phosphorylates mapk9 group (mapk9, mapk10, mapk8a, mapk8b).
- mapk9 group phosphorylates fosab group (fosab, fosaa, jun, june, si:ch211-153j24.3, 117462217 [JUN]).
- fosab group induces expression of tnfa, 117452565 [IL1B], 117455618 [IL6], il12a group, cxcl8a/cxcl19 and 117448274 [CCL4].
- map2k6/117451034 [MAP2K6] phosphorylates mapk12b group (mapk12b, mapk14b, mapk12a, mapk14a, mapk13, mapk11, zgc:171775).
- mapk12b group activates fosab group.
- The complex of myd88 + 117457690 [TIRAP] activates traf6.
- tab1 binds tab2 and map3k7/117467728 [MAP3K7].
- The complex of ikbkb + 117459464 [IKBKA]/117465106 [IKBKA] + 117448867 [IKBKG]/117448869 [IKBKG] activates 117442241 [NFKB1].
- ripk1l inhibits traf6.
- map3k8 inhibits 117442241 [NFKB1].
- map3k8 phosphorylates map2k1/map2k2a/map2k2b.
- map2k1/map2k2a/map2k2b phosphorylates mapk3/mapk1.
- mapk3/mapk1 activates fosab group.
- tlr3 activates ticam1.
- ticam1 activates the complex of traf6 + ripk1l.
- The complex of traf6 + ripk1l activates map3k7/117467728 [MAP3K7].
- tlr9/tlr7/117466509 [TLR8] binds myd88.
- irak4 binds traf6.
- traf6 activates irf7 by phosphorylation.
- irf7 induces expression of 117441935 [IFNA] group (117441935 [IFNA], 117465098 [IFNA], 117465100 [IFNA], 117465104 [IFNA], 117465108 [IFNA]).
- ikbke activates irf7 and irf3 by phosphorylation.
- irf3 induces expression of cd40/117460708 [TNFRSF5], 117457611 [CD86] and 117459497 [CXCL9].
- 117459464 [IKBKA]/117465106 [IKBKA] phosphorylates irf7.
- 117441935 [IFNA] group activates 117466578 [IFNAR2].
- 117466578 [IFNAR2] activates jak1 and tyk2.
- tyk2 activates the complex of irf9 + stat2 + stat1a/117466574 [STAT1].
- jak1 activates the complex of irf9 + stat2 + stat1a/117466574 [STAT1].
- stat1a/117466574 [STAT1] induces expression of 117459497 [CXCL9].

[Genes]
- pik3ca (117445314): phosphatidylinositol 4,5-bisphosphate 3-kinase catalytic subunit alpha isoform [K00922; EC 2.7.1.153]
- pik3cd (117449291): phosphatidylinositol 4,5-bisphosphate 3-kinase catalytic subunit delta isoform [K00922; EC 2.7.1.153]
- pik3cb (117457177): LOW QUALITY PROTEIN: phosphatidylinositol 4,5-bisphosphate 3-kinase catalytic subunit beta isoform [K00922; EC 2.7.1.153]
- 117462023: phosphatidylinositol 4,5-bisphosphate 3-kinase catalytic subunit alpha isoform [K00922; EC 2.7.1.153]
- ctsk (117460845): cathepsin K [K01371; EC 3.4.22.38]
- fadd (117463391): FAS-associated death domain protein [K02373]
- 117442241: nuclear factor NF-kappa-B p105 subunit [K02580]
- pik3r3b (117445092): phosphoinositide-3-kinase, regulatory subunit 3b (gamma) isoform X1 [K02649]
- 117445659: phosphatidylinositol 3-kinase regulatory subunit gamma-like isoform X1 [K02649]
- pik3r1 (117455737): phosphatidylinositol 3-kinase regulatory subunit alpha isoform X1 [K02649]
- pik3r2 (117462047): phosphatidylinositol 3-kinase regulatory subunit beta [K02649]
- 117462274: phosphatidylinositol 3-kinase regulatory subunit gamma-like isoform X1 [K02649]
- ripk1l (117462675): receptor-interacting serine/threonine-protein kinase 1 [K02861; EC 2.7.11.1]
- tnfa (117455047): tumor necrosis factor a (TNF superfamily, member 2) [K03156]
- cd40 (117449231): tumor necrosis factor receptor superfamily member 5 isoform X1 [K03160]
- 117460708: LOW QUALITY PROTEIN: tumor necrosis factor receptor superfamily member 5 [K03160]
- traf6 (117463949): TNF receptor-associated factor 6 [K03175; EC 2.3.2.27]
- map2k1 (117447861): dual specificity mitogen-activated protein kinase kinase 1 [K04368; EC 2.7.12.2]
- map2k2a (117445380): dual specificity mitogen-activated protein kinase kinase 2a [K04369; EC 2.7.12.2]
- map2k2b (117462440): dual specificity mitogen-activated protein kinase kinase 2b [K04369; EC 2.7.12.2]
- mapk3 (117451293): mitogen-activated protein kinase 3 [K04371; EC 2.7.11.24]
- mapk1 (117451854): mitogen-activated protein kinase 1 [K04371; EC 2.7.11.24]
- si:ch211-153j24.3 (117440361): proto-oncogene c-Fos [K04379]
- fosab (117440362): v-fos FBJ murine osteosarcoma viral oncogene homolog Ab [K04379]
- fosaa (117468017): proto-oncogene c-Fos-like [K04379]
- 117451605: ras-related C3 botulinum toxin substrate 1-like [K04392]
- rac1a (117464310): ras-related C3 botulinum toxin substrate 1 [K04392]
- casp8 (117462527): caspase-8 [K04398; EC 3.4.22.61]
- 117463024: caspase-3-like isoform X1 [K04398; EC 3.4.22.61]
- casp10 (117467008): caspase-8 [K04398; EC 3.4.22.61]
- tab1 (117440997): TGF-beta-activated kinase 1 and MAP3K7-binding protein 1 [K04403]
- tab2 (117440205): TGF-beta-activated kinase 1 and MAP3K7-binding protein 2 isoform X1 [K04404]
- map3k8 (117460500): mitogen-activated protein kinase kinase kinase 8 [K04415; EC 2.7.11.25]
- map3k7 (117439745): mitogen-activated protein kinase kinase kinase 7 isoform X1 [K04427; EC 2.7.11.25]
- 117467728: mitogen-activated protein kinase kinase kinase 7-like [K04427; EC 2.7.11.25]
- map2k4a (117450749): dual specificity mitogen-activated protein kinase kinase 4a isoform X1 [K04430; EC 2.7.12.2]
- map2k4b (117468287): dual specificity mitogen-activated protein kinase kinase 4b [K04430; EC 2.7.12.2]
- map2k7 (117446901): dual specificity mitogen-activated protein kinase kinase 7 isoform X1 [K04431; EC 2.7.12.2]
- 117451034: dual specificity mitogen-activated protein kinase kinase 6-like [K04433; EC 2.7.12.2]
- map2k6 (117464865): dual specificity mitogen-activated protein kinase kinase 6 [K04433; EC 2.7.12.2]
- mapk9 (117453597): mitogen-activated protein kinase 9 [K04440; EC 2.7.11.24]
- mapk10 (117455943): mitogen-activated protein kinase 10 isoform X1 [K04440; EC 2.7.11.24]
- mapk8a (117459620): mitogen-activated protein kinase 8 isoform X1 [K04440; EC 2.7.11.24]
- mapk8b (117464330): LOW QUALITY PROTEIN: mitogen-activated protein kinase 8 [K04440; EC 2.7.11.24]
- mapk12b (117439284): mitogen-activated protein kinase 12b [K04441; EC 2.7.11.24]
- mapk14b (117446514): mitogen-activated protein kinase 14B isoform X1 [K04441; EC 2.7.11.24]
- mapk12a (117448716): LOW QUALITY PROTEIN: mitogen-activated protein kinase 12 [K04441; EC 2.7.11.24]
- mapk14a (117449171): mitogen-activated protein kinase 14A isoform X1 [K04441; EC 2.7.11.24]
- mapk13 (117449611): mitogen-activated protein kinase 13 [K04441; EC 2.7.11.24]
- zgc:171775 (117449928): STKc_p38 domain-containing protein [K04441; EC 2.7.11.24]
- mapk11 (117468320): mitogen-activated protein kinase 11 [K04441; EC 2.7.11.24]
- jun (117445372): transcription factor AP-1 [K04448]
- june (117455908): LOW QUALITY PROTEIN: junE proto-oncogene, AP-1 transcription factor subunit [K04448]
- 117462217: transcription factor AP-1-like [K04448]
- akt3b (117450800): RAC-gamma serine/threonine-protein kinase [K04456; EC 2.7.11.1]
- akt2 (117456863): RAC-beta serine/threonine-protein kinase [K04456; EC 2.7.11.1]
- 117458421: RAC-beta serine/threonine-protein kinase-like [K04456; EC 2.7.11.1]
- akt3a (117459577): RAC-gamma serine/threonine-protein kinase isoform X1 [K04456; EC 2.7.11.1]
- akt1 (117467542): RAC-alpha serine/threonine-protein kinase isoform X1 [K04456; EC 2.7.11.1]
- 117459464: inhibitor of nuclear factor kappa-B kinase subunit alpha-like isoform X1 [K04467; EC 2.7.11.10]
- 117465106: inhibitor of nuclear factor kappa-B kinase subunit alpha-like [K04467; EC 2.7.11.10]
- 117452565: interleukin-1 beta-like [K04519]
- irf9 (117466089): interferon regulatory factor 9 [K04693]
- myd88 (117465800): myeloid differentiation primary response protein MyD88 [K04729]
- irak4 (117447743): interleukin-1 receptor-associated kinase 4 isoform X1 [K04733; EC 2.7.11.1]
- nfkbiaa (117440292): NF-kappa-B inhibitor alpha-like [K04734]
- nfkbiab (117467352): nuclear factor of kappa light polypeptide gene enhancer in B-cells inhibitor, alpha b [K04734]
- rela (117463457): LOW QUALITY PROTEIN: transcription factor p65 [K04735]
- 117466578: interferon alpha/beta receptor 2-like [K05131]
- tlr1 (117453822): toll-like receptor 1 [K05398]
- bpifcl (117450035): bactericidal permeability-increasing protein [K05399]
- tlr3 (117448219): LOW QUALITY PROTEIN: toll-like receptor 3 [K05401]
- tollip (117465976): toll-interacting protein isoform X1 [K05402]
- 117457690: toll-interleukin 1 receptor (TIR) domain-containing adaptor protein [K05403]
- tlr9 (117449150): toll-like receptor 7 [K05404]
- tlr7 (117466508): toll-like receptor 7 [K05404]
- 117455618: interleukin-6-like [K05405]
- il12a (117456860): interleukin 12A [K05406]
- 117461720: interleukin 12A [K05406]
- irf3 (117464722): interferon regulatory factor 3 isoform X1 [K05411]
- 117457611: uncharacterized protein LOC117457611 isoform X1 [K05413]
- 117441935: interferon a3-like [K05414]
- 117465098: interferon a3-like [K05414]
- 117465100: interferon a3-like [K05414]
- 117465104: interferon a3-like [K05414]
- 117465108: interferon a3-like [K05414]
- 117459497: C-X-C motif chemokine 9 [K05416]
- il12b2 (117452273): interleukin 12B [K05425]
- il12ba (117454236): interleukin 12B [K05425]
- il12bb (117458894): interleukin 12B [K05425]
- ticam1 (117462890): TIR domain-containing adapter molecule 1 [K05842]
- ikbkb (117452298): inhibitor of nuclear factor kappa-B kinase subunit beta [K07209; EC 2.7.11.10]
- 117448867: NF-kappa-B essential modulator-like isoform X1 [K07210]
- 117448869: LOW QUALITY PROTEIN: NF-kappa-B essential modulator-like [K07210]
- ikbke (117447238): inhibitor of nuclear factor kappa-B kinase subunit epsilon isoform X1 [K07211; EC 2.7.11.10]
- irf7 (117448551): interferon regulatory factor 7 [K09447]
- cxcl8a (117453602): interleukin-8 [K10030]
- cxcl19 (117463405): C-X-C motif chemokine 19 [K10030]
- 117447943: toll-like receptor 2 [K10159]
- 117460761: toll-like receptor 2 type-1 isoform X1 [K10159]
- 117463567: toll-like receptor 2 [K10159]
- 117468414: toll-like receptor 1 [K10169]
- 117466509: toll-like receptor 8 [K10170]
- jak1 (117445389): tyrosine-protein kinase JAK1 [K11217; EC 2.7.10.2]
- tyk2 (117450938): non-receptor tyrosine-protein kinase TYK2 isoform X1 [K11219; EC 2.7.10.2]
- stat1a (117441669): signal transducer and activator of transcription 1a isoform X1 [K11220]
- 117466574: signal transducer and activator of transcription 1-alpha/beta-like isoform X1 [K11220]
- stat2 (117446139): LOW QUALITY PROTEIN: signal transducer and activator of transcription 2 [K11221]
- 117448274: C-C motif chemokine 4 [K12964]

Name of this pathway: Toll-like receptor signaling pathway - Pseudochaenichthys georgianus (South Georgia icefish)
KEGG pathway pgeo04620
Class: Organismal Systems > Immune system
